Organism: Oceanisphaera profunda. Proteins placed by automatic annotation (unreviewed entries).

Member: anhydro-N-acetylmuramic acid kinase (EC 2.7.1.170). Genes: anmK (CBP31_08270, A0A1Y0D5Y8)
  1,6-anhydro-N-acetyl-beta-muramate + ATP + H2O = N-acetyl-D-muramate 6-phosphate + ADP + H(+) [RHEA:24952]
Member: N-acetylmuramic acid 6-phosphate etherase (EC 4.2.1.126). Genes: murQ (CBP31_08265, A0A1Y0D616)
  N-acetyl-D-muramate 6-phosphate + H2O = N-acetyl-D-glucosamine 6-phosphate + (R)-lactate [RHEA:26410]

Pathway: 1,6-anhydro-N-acetylmuramate degradation (amino-sugar metabolism) in Oceanisphaera profunda.
